EMBL GEMs Hyunsoonleella jejuensis DSM 21035: 4 hydroxyphenylacetate catabolism
Organism: Hyunsoonleella jejuensis DSM 21035
7 reactions and 2 genes.
The model file names no subsystems; reactions are grouped by the subsystem or pathway that their identifiers have in BiGG, VMH, KEGG or MetaCyc, so a group may be only a fragment of its pathway.

reaction | equation | compartment | EC | gene rule | PMID
4 hydroxyphenylacetate 3 monooxygenase FADH2 | FADH2 + O2 + 4-Hydroxyphenylacetate -> FAD + H2O + 3-4-Dihydroxyphenylacetate | cytosol | 1.14.14.9 | - | -
3 4 dihydroxyphenylacetate 2 3 dioxygenase | O2 + 3-4-Dihydroxyphenylacetate -> H+ + 2-Hydroxy-5-carboxymethylmuconate-Semialdehyde | cytosol | 1.13.11.15 | - | -
4 carboxy 2 hydroxymuconate 6 semialdehyde dehydrogenase | H2O + NAD+ + 2-Hydroxy-5-carboxymethylmuconate-Semialdehyde -> 2 H+ + NADH + 5-Carboxymethyl-2-hydroxymuconate | cytosol | 1.2.1.60 | WP_092576645.1 | -
5 carboxymethyl 2 hydroxymuconate delta isomerase | 5-Carboxymethyl-2-hydroxymuconate -> 5-Carboxy-2-oxohept-3-enedioate | cytosol | 5.3.3.10 | - | -
5 carboxy 2 oxohept 3 enedioate decarboxylation | H+ + 5-Carboxy-2-oxohept-3-enedioate -> CO2 + 2-Hydroxyhepta-2-4-dienedioate | cytosol | - | WP_092580336.1 | -
2hh24dd hydratase | H2O + 2-Hydroxyhepta-2-4-dienedioate -> 4-Hydroxy-2-ketopimelate | cytosol | - | - | -
4h2kpi Lyase | 4-Hydroxy-2-ketopimelate -> Pyruvate + Succinic semialdehyde | cytosol | 4.1.2.52 | - | -